Organism: Aquisalimonas 2447, genome GCF_012044895.1 (Gammaproteobacteria); 1 of 17 orthologous groups of one pathway present.

- Ycf3, Photosystem I assembly protein Ycf3, contains TPR repeats (COG5713): KU884_RS16925 (WP_167783713.1, 430 aa)
Not found in this genome: PsaA (COG5701), PsaB (COG5702), PsaC (COG5703), PsaD (COG5704), PsaE (COG5705), PsaF (COG5706), PsaI (COG5707), PsaJ (COG5708), PsaK (COG5709), PsaL (COG5710), PsaM (COG5711), Ycf4 (COG5712), Ycf37 (COG5714), Ycf33 (COG5715), LHCA5 (COG5743), PsaX (COG5745)

Pathway or system: Photosystem I.
